L-serine biosynthesis in Candidatus Vesicomyidisocius calyptogenae

Class: Amino-acid biosynthesis. Proteins placed by automatic annotation (unreviewed entries).

Sub-pathway: L-serine from 3-phospho-D-glycerate
Step 3 of 3: phosphoserine phosphatase (EC 3.1.3.3). Genes: serB (COSY_0257, A5CXE6)
  O-phospho-L-serine + H2O = L-serine + phosphate [RHEA:21208]
  O-phospho-D-serine + H2O = D-serine + phosphate [RHEA:24873]
